Methane metabolism - Paenibacillus terrae
KEGG pathway pta00680
Organism: Paenibacillus terrae (Prokaryotes > Bacteria > Bacilli > Paenibacillus)
The steps and any description are KEGG's general ones. This genome's genes are matched to them by orthology.
Class: Metabolism > Energy metabolism

Methane is metabolized principally by methanotrophs and methanogens in the global carbon cycle. Methanotrophs consume methane as the only source of carbon, while methanogens produce methane as a metabolic byproduct. Methylotrophs, which are microorganisms that can obtain energy for growth by oxidizing one-carbon compounds, such as methanol and methane, are situated between methanotrophs and methanogens. Methanogens can obtain energy for growth by converting a limited number of substrates to methane under anaerobic conditions. Three types of methanogenic pathways are known: CO2 to methane, methanol to methane, and acetate to methane. Methanogens use 2-mercaptoethanesulfonate (CoM; coenzyme M) as the terminal methyl carrier in methanogenesis and have four enzymes for CoM biosynthesis. Coenzyme B-Coenzyme M heterodisulfide reductase (Hdr), requiring for the final reaction steps of methanogenic pathway, is divided into two types: cytoplasmic HdrABC in most methanogens and membrane-bound HdrED in Methanosarcina species. In methanotrophs and methyltrophs methane is oxidized to form formaldehyde, which is at the diverging point for further oxidation to CO2 for energy source and assimilation for biosynthesis. There are three pathways that convert formaldehyde to C2 or C3 compounds: serine pathway, ribulose monophosphate pathway, and xylulose monophosphate pathway. The first two pathways are found in prokaryotes and the third is found in yeast. As a special case of methylotrophs, various amines can be used as carbon sources in trimethylamine metabolism.

## Formaldehyde assimilation, ribulose monophosphate pathway (module M00345, complete in this genome)
1. D-Ribulose 5-phosphate + Formaldehyde <=> D-arabino-Hex-3-ulose 6-phosphate (R05338, EC 4.1.2.43). Catalysed by 3-hexulose-6-phosphate synthase: HPL003_05880.
2. D-arabino-Hex-3-ulose 6-phosphate <=> D-Fructose 6-phosphate (R05339, EC 5.3.1.27). Catalysed by 6-phospho-3-hexuloisomerase: HPL003_05885.
3. D-Fructose 6-phosphate => D-Fructose 1,6-bisphosphate. ATP + D-Fructose 6-phosphate <=> ADP + D-Fructose 1,6-bisphosphate (R00756, EC 2.7.1.11). Catalysed by 6-phosphofructokinase 1: HPL003_16965.
4. D-Fructose 1,6-bisphosphate <=> D-Glyceraldehyde 3-phosphate. D-Fructose 1,6-bisphosphate <=> Glycerone phosphate + D-Glyceraldehyde 3-phosphate (R01068, EC 4.1.2.13). Catalysed by fructose-bisphosphate aldolase, class II: HPL003_08160.

## Serine biosynthesis, glycerate-3P => serine (module M00020, complete in this genome)
1. 3-Phospho-D-glycerate => 3-Phosphonooxypyruvate. 3-Phospho-D-glycerate + NAD+ <=> 3-Phosphonooxypyruvate + NADH + H+ (R01513, EC 1.1.1.95). Catalysed by D-3-phosphoglycerate dehydrogenase / 2-oxoglutarate reductase: HPL003_23565.
2. 3-Phosphonooxypyruvate => O-Phospho-L-serine. O-Phospho-L-serine + 2-Oxoglutarate <=> 3-Phosphonooxypyruvate + L-Glutamate (R04173, EC 2.6.1.52). Catalysed by phosphoserine aminotransferase: HPL003_15740.
3. O-Phospho-L-serine => L-Serine. O-Phospho-L-serine + H2O <=> L-Serine + Orthophosphate (R00582, EC 3.1.3.3). Catalysed by phosphoserine phosphatase: HPL003_20110.

## Further reactions
* Glycine => L-Serine. 5,10-Methylenetetrahydrofolate + Glycine + H2O <=> Tetrahydrofolate + L-Serine (R00945, EC 2.1.2.1). Catalysed by glycine hydroxymethyltransferase: HPL003_04815.
* 2-Phospho-D-glycerate <=> Phosphoenolpyruvate. 2-Phospho-D-glycerate <=> Phosphoenolpyruvate + H2O (R00658, EC 4.2.1.11). Catalysed by enolase 1/2/3: HPL003_08400.
* Phosphoenolpyruvate => Oxaloacetate. Orthophosphate + Oxaloacetate <=> H2O + Phosphoenolpyruvate + CO2 (R00345, EC 4.1.1.31). Catalysed by phosphoenolpyruvate carboxylase: HPL003_03675.
* Oxaloacetate => (S)-Malate. (S)-Malate + NAD+ <=> Oxaloacetate + NADH + H+ (R00342, EC 1.1.1.37). Catalysed by malate dehydrogenase: HPL003_16235.
* Acetate <=> Acetyl phosphate. ATP + Acetate <=> ADP + Acetyl phosphate (R00315, EC 2.7.2.1). Catalysed by acetate kinase: HPL003_23180.
* Acetate <=> Acetyl-CoA. ATP + Acetate + CoA <=> AMP + Diphosphate + Acetyl-CoA (R00235, EC 6.2.1.1). Catalysed by acetyl-CoA synthetase: HPL003_22290, HPL003_24620.
* (2R)-3-Sulfolactate => 3-Sulfopyruvate. (2R)-3-Sulfolactate + NAD+ <=> 3-Sulfopyruvate + NADH + H+ (R07136, EC 1.1.1.37). Catalysed by malate dehydrogenase: HPL003_16235.
* D-Fructose 1,6-bisphosphate => D-Fructose 6-phosphate. D-Fructose 1,6-bisphosphate + H2O <=> D-Fructose 6-phosphate + Orthophosphate (R00762, EC 3.1.3.11). Catalysed by fructose-1,6-bisphosphatase II: HPL003_19835.
* L-Serine => 5,10-Methylenetetrahydromethanopterin. L-Serine + 5,6,7,8-Tetrahydromethanopterin <=> 5,10-Methylenetetrahydromethanopterin + Glycine + H2O (R09099, EC 2.1.2.1). Catalysed by glycine hydroxymethyltransferase: HPL003_04815.
* 2-Phospho-D-glycerate <=> 3-Phospho-D-glycerate (R01518, EC 5.4.2.11, 5.4.2.12). Catalysed by 2,3-bisphosphoglycerate-dependent phosphoglycerate mutase: gpmA (HPL003_05835), HPL003_07995, HPL003_26410; 2,3-bisphosphoglycerate-independent phosphoglycerate mutase: HPL003_08395.
* Formate => CO2. Formate + NAD+ <=> H+ + CO2 + NADH (R00519, EC 1.17.1.9). Catalysed by formate dehydrogenase major subunit: HPL003_25990.
* CO2 => Formate. CO2 + Hydrogen <=> Formate (R12754, EC 1.17.98.5). Catalysed by formate dehydrogenase (hydrogenase) / hydrogen-dependent carbon dioxide reductase: HPL003_23040; iron hydrogenase HydA2: HPL003_23050; FeS-containing electron transfer protein: HPL003_23045, HPL003_23055.
* Acetyl-CoA => Pyruvate. 2 Reduced ferredoxin + Acetyl-CoA + CO2 + 2 H+ <=> 2 Oxidized ferredoxin + Pyruvate + CoA (R01196, EC 1.2.7.1). Catalysed by pyruvate ferredoxin oxidoreductase alpha subunit: HPL003_23690; pyruvate ferredoxin oxidoreductase gamma subunit: HPL003_23695.

## Compounds on the reference map, across all species
CO2; Pyruvate; Acetyl-CoA; Acetate; Oxaloacetate; Glycine; Glyoxylate; Formate; L-Serine; Formaldehyde; Phosphoenolpyruvate; L-Tyrosine; D-Fructose 6-phosphate; Tetrahydrofolate; Glycerone phosphate; D-Glyceraldehyde 3-phosphate; Methanol; 5,10-Methylenetetrahydrofolate; (S)-Malate; Hydroxypyruvate; Glycerone; 3-Phospho-D-glycerate; D-Ribulose 5-phosphate; Methylamine; Acetyl phosphate; D-Xylulose 5-phosphate; CO; D-Glycerate; 2-Oxoadipate; D-Fructose 1,6-bisphosphate; Tyramine; Dimethylamine; Trimethylamine; Sulfoacetaldehyde; 2-Phospho-D-glycerate; Methanofuran; Coenzyme F420; Formylmethanofuran; O-Phospho-L-serine; S-Formylglutathione; N-Methyl-L-glutamate; Reduced coenzyme F420; Trimethylamine N-oxide; 5,6,7,8-Tetrahydromethanopterin; 5-Formyl-5,6,7,8-tetrahydromethanopterin; Methane; 3-Phosphonooxypyruvate; Coenzyme M; 2-(Methylthio)ethanesulfonate; 5,10-Methenyltetrahydromethanopterin; L-Malyl-CoA; 5,10-Methylenetetrahydromethanopterin; 5-Methyl-5,6,7,8-tetrahydromethanopterin; Coenzyme B; 5-Amino-6-(1-D-ribitylamino)uracil; Coenzyme M 7-mercaptoheptanoylthreonine-phosphate heterodisulfide; 3-Sulfopyruvate; D-arabino-Hex-3-ulose 6-phosphate; (2R)-O-Phospho-3-sulfolactate; (2R)-3-Sulfolactate; S-(Hydroxymethyl)glutathione; (R)-(Homo)2-citrate; 2-Oxopimelate; 2-Oxosuberate; 7-Oxoheptanoic acid; 7-Mercaptoheptanoic acid; 7-Mercaptoheptanoylthreonine; (-)-threo-Iso(homo)2-citrate; (R)-(Homo)3-citrate; (-)-threo-Iso(homo)3-citrate; 5-Methyl-H4SPT; Tetrahydrosarcinapterin; Coenzyme F420-3; Coenzyme F420-1; Coenzyme F420-0; 7,8-Didemethyl-8-hydroxy-5-deazariboflavin; (2S)-Lactyl-2-diphospho-5'-guanosine; (2S)-2-Phospholactate; cis-(Homo)2-aconitate; cis-(Homo)3-aconitate; gamma-Glutamyltyramine; (5-Formylfuran-3-yl)methyl phosphate; [5-(Aminomethyl)furan-3-yl]methyl phosphate; [5-(Aminomethyl)furan-3-yl]methyl diphosphate; (4-{4-[2-(gamma-L-Glutamylamino)ethyl]phenoxymethyl}furan-2-yl)methanamine; 5-Amino-5-(4-hydroxybenzyl)-6-(D-ribitylimino)-5,6-dihydrouracil; Dehydro coenzyme F420-0; Enolpyruvoyl-2-diphospho-5'-guanosine

## Modules complete in this genome
* Serine biosynthesis, glycerate-3P => serine (M00020)
* Formaldehyde assimilation, ribulose monophosphate pathway (M00345)

## Related pathways
* Glycolysis / Gluconeogenesis; Pentose phosphate pathway; Glycine, serine and threonine metabolism; Lysine biosynthesis; Glyoxylate and dicarboxylate metabolism; Other carbon fixation pathways; Riboflavin metabolism; Folate biosynthesis; Nitrogen metabolism; Sulfur metabolism
